Organism: Spirodela polyrhiza
Source: MapMan bin assignment (PLAZA 5.0)

Genes assigned to this bin (1):
- Spipo11G0043100

MapMan bin: Carbohydrate metabolism > plastidial glycolysis > triosephosphate isomerase
Identifier: 3.12.3
Parent bin: Carbohydrate metabolism > plastidial glycolysis
